Organism: Velocimicrobium porci. Proteins placed by automatic annotation (unreviewed entries).

Sub-pathway: 2-amino-4-hydroxy-6-hydroxymethyl-7,8-dihydropteridine diphosphate from 7,8-dihydroneopterin triphosphate
Step 4 of 4: 2-amino-4-hydroxy-6-hydroxymethyldihydropteridine diphosphokinase (EC 2.7.6.3); dihydroneopterin aldolase (EC 4.1.2.25). Genes: folK (FYJ58_11175, A0A6L5Y0B9)
  6-hydroxymethyl-7,8-dihydropterin + ATP = (7,8-dihydropterin-6-yl)methyl diphosphate + AMP + H(+) [RHEA:11412]
  7,8-dihydroneopterin = 6-hydroxymethyl-7,8-dihydropterin + glycolaldehyde [RHEA:10540]

Sub-pathway: 7,8-dihydrofolate from 2-amino-4-hydroxy-6-hydroxymethyl-7,8-dihydropteridine diphosphate and 4-aminobenzoate
Step 1 of 2: dihydropteroate synthase (EC 2.5.1.15). Genes: folP (FYJ58_11180, A0A6L5Y2T8)
  (7,8-dihydropterin-6-yl)methyl diphosphate + 4-aminobenzoate = 7,8-dihydropteroate + diphosphate [RHEA:19949]

Sub-pathway: 5,6,7,8-tetrahydrofolate from 7,8-dihydrofolate
Step 1 of 1: dihydrofolate reductase (EC 1.5.1.3). Genes: FYJ58_00135 (A0A6L5XUE0)
  (6S)-5,6,7,8-tetrahydrofolate + NADP(+) = 7,8-dihydrofolate + NADPH + H(+) [RHEA:15009]

Pathway: tetrahydrofolate biosynthesis (cofactor biosynthesis) in Velocimicrobium porci.
